MapMan bin: Protein modification > phosphorylation > protein serine/threonine phosphatase superfamily > PPM/PP2C Mn/Mg-dependent phosphatase families > clade A phosphatase
Species: Cardamine hirsuta
Database: MapMan bin assignment (PLAZA 5.0)
Identifier: 18.4.25.2.1
Parent bin: Protein modification > phosphorylation > protein serine/threonine phosphatase superfamily > PPM/PP2C Mn/Mg-dependent phosphatase families

Genes assigned to this bin (10):
CARHR007170 CARHR018150 CARHR018160 CARHR065690 CARHR085960 CARHR122650 CARHR233590 CARHR264640 CARHR270810 CARHR285320
